Organism: Gordonibacter massiliensis (ex Traore et al. 2017). Proteins placed by automatic annotation (unreviewed entries).

Sub-pathway: nicotinate D-ribonucleotide from nicotinate
Step 1 of 1: nicotinate phosphoribosyltransferase (EC 6.3.4.21). Genes: H7313_05535 (A0A842JE93)
  5-phospho-alpha-D-ribose 1-diphosphate + nicotinate + ATP + H2O = nicotinate beta-D-ribonucleotide + ADP + phosphate + diphosphate [RHEA:36163]

Sub-pathway: deamido-NAD(+) from nicotinate D-ribonucleotide
Step 1 of 1: nicotinate-nucleotide adenylyltransferase (EC 2.7.7.18). Genes: nadD (H7313_13465, A0A842JIN6)
  nicotinate beta-D-ribonucleotide + ATP + H(+) = deamido-NAD(+) + diphosphate [RHEA:22860]

Sub-pathway: NAD(+) from deamido-NAD(+) (ammonia route)
Step 1 of 1: NAD(+) synthase (EC 6.3.1.5). Genes: nadE (H7313_04150, A0A842J9R4)
  deamido-NAD(+) + NH4(+) + ATP = AMP + diphosphate + NAD(+) + H(+) [RHEA:21188]

Pathway: NAD(+) biosynthesis (cofactor biosynthesis) in Gordonibacter massiliensis (ex Traore et al. 2017).
